Sphingolipid metabolism in Gardnerella sp. DNF01162
Subsystem of 1973155.3 (emmamglass/bacterialvaginosis_interactions), a genome-scale metabolic model of Gardnerella sp. DNF01162. It holds 3 reactions and 3 genes.
The model file names no subsystems; reactions are grouped by the subsystem or pathway that their identifiers have in BiGG, VMH, KEGG or MetaCyc, so a group may be only a fragment of its pathway.
The model names genes by KEGG entries, such as nao:Y958_30200. These are probably homologs, not this organism's own genes.

reaction | equation | compartment | EC | gene rule | PMID
R06099 | LacCer + H2O ⇌ alpha-D-Galactose + Glucocerebroside | cytosol | 3.2.1.23 | nao:Y958_30200 or bbf:BBB_0459 | -
Sulfatide sulfohydrolase | Sulfatide + H2O ⇌ Cerebroside + Sulfate + H+ | cytosol | 3.1.6.1, 3.1.6.8 | vir:X953_15095 | -
Palmitoyl-CoA:L-serine C-palmitoyltransferase (decarboxylating) | L-Serine + H+ + Palmitoyl-CoA ⇌ 3-Dehydrosphinganine + CoA + CO2 | cytosol | 2.3.1.50 | - | -